D-alanine biosynthesis in Xenorhabdus poinarii G6

Class: Amino-acid biosynthesis. Proteins placed by automatic annotation (unreviewed entries).

Sub-pathway: D-alanine from L-alanine
Step 1 of 1: alanine racemase (EC 5.1.1.1). Genes: alr (XPG1_1624, A0A068R2P5), alr (XPG1_3111, A0A068R6E6)
  L-alanine = D-alanine [RHEA:20249]
